Chloroalkane and chloroalkene degradation - Blautia pseudococcoides
KEGG pathway byl00625
Organism: Blautia pseudococcoides (Prokaryotes > Bacteria > Clostridia > Blautia)
Derived from the reference map by orthology, which does not show that the pathway is active here.
Class: Metabolism > Xenobiotics biodegradation and metabolism

[Reactions]
- Chloroacetaldehyde => Chloroacetic acid. Chloroacetaldehyde + NAD+ + H2O <=> Chloroacetic acid + NADH + H+ (R05286, EC 1.2.1.3). Catalysed by aldehyde dehydrogenase (NAD+): A4V09_09965.
- trans-3-Chloro-2-propene-1-ol => trans-3-Chloroallyl aldehyde. trans-3-Chloro-2-propene-1-ol + NAD+ <=> trans-3-Chloroallyl aldehyde + NADH + H+ (R05233, EC 1.1.1.1). Catalysed by S-(hydroxymethyl)glutathione dehydrogenase / alcohol dehydrogenase: A4V09_11755; acetaldehyde dehydrogenase / alcohol dehydrogenase: A4V09_22695.
- trans-3-Chloroallyl aldehyde => trans-3-Chloroacrylic acid. trans-3-Chloroallyl aldehyde + H2O <=> trans-3-Chloroacrylic acid + 2 H+ (R05237, EC 1.2.1.3). Catalysed by aldehyde dehydrogenase (NAD+): A4V09_09965.
- cis-3-Chloro-2-propene-1-ol => cis-3-Chloroallyl aldehyde. cis-3-Chloro-2-propene-1-ol + NAD+ <=> cis-3-Chloroallyl aldehyde + NADH + H+ (R05234, EC 1.1.1.1). Catalysed by S-(hydroxymethyl)glutathione dehydrogenase / alcohol dehydrogenase: A4V09_11755; acetaldehyde dehydrogenase / alcohol dehydrogenase: A4V09_22695.
- cis-3-Chloroallyl aldehyde => cis-3-Chloroacrylic acid. cis-3-Chloroallyl aldehyde + H2O <=> cis-3-Chloroacrylic acid + 2 H+ (R05238, EC 1.2.1.3). Catalysed by aldehyde dehydrogenase (NAD+): A4V09_09965.
